Clusters of the STRING functional association network
Organism: Pseudonocardia autotrophica

Mostly uncharacterized, incl. Modulation by symbiont of host immune response, and Chromosome organization: ftsH_1 (ATP-dependent zinc metalloprotease FtsH); OSY44002.1 (Hypothetical protein); OSY44197.1 (Hypothetical protein); OSY44241.1 (Hypothetical protein); OSY43599.1 (Hypothetical protein); cfp6 (Low molecular weight protein antigen 6); OSY42470.1 (Hypothetical protein); OSY42484.1 (Hypothetical protein); OSY41723.1 (Hypothetical protein); OSY41457.1 (Hypothetical protein); OSY41541.1 (Hypothetical protein); lip1 (Lipase 1); sigD_2 (ECF RNA polymerase sigma factor SigD); rsdA (Anti-sigma-D factor RsdA); OSY41094.1 (Hypothetical protein); lpqB (Lipoprotein LpqB precursor); degU_9 (Transcriptional regulatory protein DegU); OSY39608.1 (Hypothetical protein); OSY39397.1 (Hypothetical protein); OSY39291.1 (Hypothetical protein); acnR_1 (HTH-type transcriptional repressor AcnR); OSY38955.1 (Glucans biosynthesis protein); OSY38733.1 (Hypothetical protein); OSY38734.1 (Hypothetical protein); OSY38750.1 (Hypothetical protein); OSY38762.1 (Hypothetical protein); OSY38559.1 (Hypothetical protein); OSY38261.1 (Hypothetical protein); OSY38285.1 (Hypothetical protein); OSY38091.1 (Hypothetical protein); OSY37950.1 (Hypothetical protein); OSY37964.1 (Hypothetical protein); OSY37979.1 (Hypothetical protein); OSY37633.1 (Hypothetical protein); smc_6 (Chromosome partition protein Smc); OSY37308.1 (Hypothetical protein); OSY37309.1 (Acetyltransferase (GNAT) family protein); OSY37205.1 (Hypothetical protein); OSY36834.1 (Hypothetical protein); OSY36765.1 (Hypothetical protein); OSY36563.1 (Hypothetical protein); OSY36142.1 (Hypothetical protein); OSY35655.1 (Hypothetical protein)
Mostly uncharacterized, incl. Modulation by symbiont of host immune response, and Protein insertion into membrane: OSY44002.1 (Hypothetical protein); OSY44197.1 (Hypothetical protein); OSY44241.1 (Hypothetical protein); OSY43599.1 (Hypothetical protein); cfp6 (Low molecular weight protein antigen 6); OSY42470.1 (Hypothetical protein); OSY42484.1 (Hypothetical protein); OSY41723.1 (Hypothetical protein); OSY41457.1 (Hypothetical protein); OSY41541.1 (Hypothetical protein); lip1 (Lipase 1); sigD_2 (ECF RNA polymerase sigma factor SigD); rsdA (Anti-sigma-D factor RsdA); OSY41094.1 (Hypothetical protein); lpqB (Lipoprotein LpqB precursor); degU_9 (Transcriptional regulatory protein DegU); OSY39608.1 (Hypothetical protein); OSY39397.1 (Hypothetical protein); OSY38955.1 (Glucans biosynthesis protein); OSY38733.1 (Hypothetical protein); OSY38734.1 (Hypothetical protein); OSY38750.1 (Hypothetical protein); OSY38762.1 (Hypothetical protein); OSY38559.1 (Hypothetical protein); OSY38261.1 (Hypothetical protein); OSY38091.1 (Hypothetical protein); OSY37950.1 (Hypothetical protein); OSY37964.1 (Hypothetical protein); OSY37979.1 (Hypothetical protein); OSY37633.1 (Hypothetical protein); smc_6 (Chromosome partition protein Smc); OSY37308.1 (Hypothetical protein); OSY37309.1 (Acetyltransferase (GNAT) family protein); OSY37205.1 (Hypothetical protein); OSY36834.1 (Hypothetical protein); OSY36563.1 (Hypothetical protein); OSY36142.1 (Hypothetical protein); OSY35655.1 (Hypothetical protein)
Mostly uncharacterized, incl. Modulation by symbiont of host immune response, and Protein insertion into membrane: OSY44002.1 (Hypothetical protein); OSY44197.1 (Hypothetical protein); OSY44241.1 (Hypothetical protein); OSY43599.1 (Hypothetical protein); cfp6 (Low molecular weight protein antigen 6); OSY42470.1 (Hypothetical protein); OSY42484.1 (Hypothetical protein); OSY41723.1 (Hypothetical protein); OSY41457.1 (Hypothetical protein); OSY41541.1 (Hypothetical protein); lip1 (Lipase 1); OSY41094.1 (Hypothetical protein); lpqB (Lipoprotein LpqB precursor); OSY39608.1 (Hypothetical protein); OSY39397.1 (Hypothetical protein); OSY38733.1 (Hypothetical protein); OSY38734.1 (Hypothetical protein); OSY38750.1 (Hypothetical protein); OSY38762.1 (Hypothetical protein); OSY38559.1 (Hypothetical protein); OSY38261.1 (Hypothetical protein); OSY38091.1 (Hypothetical protein); OSY37964.1 (Hypothetical protein); OSY37633.1 (Hypothetical protein); OSY37308.1 (Hypothetical protein); OSY37309.1 (Acetyltransferase (GNAT) family protein); OSY37205.1 (Hypothetical protein); OSY36834.1 (Hypothetical protein); OSY36563.1 (Hypothetical protein); OSY36142.1 (Hypothetical protein); OSY35655.1 (Hypothetical protein)
Mostly uncharacterized, incl. Induction by symbiont of host immune response, and Protein insertion into membrane: OSY44002.1 (Hypothetical protein); OSY44197.1 (Hypothetical protein); OSY44241.1 (Hypothetical protein); OSY43599.1 (Hypothetical protein); cfp6 (Low molecular weight protein antigen 6); OSY42470.1 (Hypothetical protein); OSY42484.1 (Hypothetical protein); OSY41723.1 (Hypothetical protein); OSY41457.1 (Hypothetical protein); OSY41541.1 (Hypothetical protein); lip1 (Lipase 1); OSY39608.1 (Hypothetical protein); OSY38733.1 (Hypothetical protein); OSY38734.1 (Hypothetical protein); OSY38750.1 (Hypothetical protein); OSY38762.1 (Hypothetical protein); OSY38559.1 (Hypothetical protein); OSY38261.1 (Hypothetical protein); OSY37964.1 (Hypothetical protein); OSY37633.1 (Hypothetical protein); OSY37205.1 (Hypothetical protein); OSY36834.1 (Hypothetical protein); OSY36563.1 (Hypothetical protein); OSY36142.1 (Hypothetical protein); OSY35655.1 (Hypothetical protein)
Mostly uncharacterized, incl. Induction by symbiont of host immune response, and Protein insertion into membrane: OSY44002.1 (Hypothetical protein); OSY44197.1 (Hypothetical protein); OSY44241.1 (Hypothetical protein); OSY42470.1 (Hypothetical protein); OSY42484.1 (Hypothetical protein); OSY41457.1 (Hypothetical protein); OSY41541.1 (Hypothetical protein); lip1 (Lipase 1); OSY39608.1 (Hypothetical protein); OSY38733.1 (Hypothetical protein); OSY38734.1 (Hypothetical protein); OSY38750.1 (Hypothetical protein); OSY38559.1 (Hypothetical protein); OSY38261.1 (Hypothetical protein); OSY37964.1 (Hypothetical protein); OSY37633.1 (Hypothetical protein); OSY36834.1 (Hypothetical protein); OSY36563.1 (Hypothetical protein); OSY36142.1 (Hypothetical protein); OSY35655.1 (Hypothetical protein)
Mostly uncharacterized, incl. Protein insertion into membrane, and Homoserine kinase activity: OSY44241.1 (Hypothetical protein); OSY42470.1 (Hypothetical protein); OSY42484.1 (Hypothetical protein); lip1 (Lipase 1); OSY38733.1 (Hypothetical protein); OSY38734.1 (Hypothetical protein); OSY38261.1 (Hypothetical protein); OSY37964.1 (Hypothetical protein); OSY37633.1 (Hypothetical protein); OSY36834.1 (Hypothetical protein); OSY36563.1 (Hypothetical protein); OSY35655.1 (Hypothetical protein)
Mixed, incl. Protein insertion into membrane, and Homoserine kinase activity: OSY42470.1 (Hypothetical protein); OSY42484.1 (Hypothetical protein); lip1 (Lipase 1); OSY37964.1 (Hypothetical protein); OSY36563.1 (Hypothetical protein); OSY35655.1 (Hypothetical protein)
Mixed, incl. Induction by symbiont of host immune response: OSY44002.1 (Hypothetical protein); OSY39608.1 (Hypothetical protein); OSY38750.1 (Hypothetical protein); OSY38559.1 (Hypothetical protein); OSY36142.1 (Hypothetical protein)
Mixed, incl. PPE superfamily, and Acyltransferase family: degU_9 (Transcriptional regulatory protein DegU); OSY38955.1 (Glucans biosynthesis protein); OSY37950.1 (Hypothetical protein); OSY37979.1 (Hypothetical protein); smc_6 (Chromosome partition protein Smc)
Mixed, incl. AAA ATPase, AAA+ lid domain, and DNA-binding HTH domain, TetR-type, conserved site: ftsH_1 (ATP-dependent zinc metalloprotease FtsH); OSY39291.1 (Hypothetical protein); acnR_1 (HTH-type transcriptional repressor AcnR); OSY38285.1 (Hypothetical protein); OSY36765.1 (Hypothetical protein)
Mixed, incl. Bacterial PH domain, and Zincin-like metallopeptidase: OSY41063.1 (Hypothetical protein); OSY40546.1 (Hypothetical protein); OSY39446.1 (Hypothetical protein); OSY39120.1 (Hypothetical protein); OSY38708.1 (Hypothetical protein); crgA (Cell division protein CrgA); OSY37565.1 (Possibl zinc metallo-peptidase)
Alpha-glucan metabolic process, and ubiE/COQ5 methyltransferase family: ycgJ_1 (Putative methyltransferase YcgJ); OSY43549.1 (Putative acetyltransferase); OSY43550.1 (Glycogen synthase); OSY43551.1 (1,4-alpha-glucan branching enzyme); OSY43552.1 (Putative S-adenosylmethionine-dependent methyltransferase/MSMEI_2290)
Mixed, incl. Fatty acid biosynthesis, and Acetyl-CoA carboxylase: accC_1 (Biotin carboxylase); accB (Biotin carboxyl carrier protein of acetyl-CoA carboxylase); fabH_1 (3-oxoacyl-[acyl-carrier-protein] synthase 3); accD (Acetyl-coenzyme A carboxylase carboxyl transferase subunit beta); fabG1_1 (3-oxoacyl-[acyl-carrier-protein] reductase FabG1); inhA_1 (Enoyl-[acyl-carrier-protein] reductase [NADH]); OSY39475.1 (Hypothetical protein); birA (Bifunctional ligase/repressor BirA); kasB (3-oxoacyl-[acyl-carrier-protein] synthase 2); fabH_2 (3-oxoacyl-[acyl-carrier-protein] synthase 3); fabD (Malonyl CoA-acyl carrier protein transacylase); fabH_3 (3-oxoacyl-[acyl-carrier-protein] synthase 3); accA1_3 (Acetyl-/propionyl-coenzyme A carboxylase alpha chain); accA1_4 (Acetyl-/propionyl-coenzyme A carboxylase alpha chain); OSY35563.1 (Methylmalonyl-CoA carboxyltransferase 12S subunit); inhA_4 (Enoyl-[acyl-carrier-protein] reductase [NADH])
Mixed, incl. Cell inner membrane, and Guanosine tetraphosphate metabolic process: OSY43595.1 (Hypothetical protein); OSY42125.1 (Hypothetical protein); OSY42200.1 (Hypothetical protein); OSY37471.1 (Hypothetical protein); yhjD (Inner membrane protein YhjD)
Mixed, incl. Zincin-like metallopeptidase, and Spermidine metabolic process: OSY35162.1 (Possibl zinc metallo-peptidase); OSY35163.1 (Putative membrane protein/MT3943); OSY35164.1 (Hypothetical protein); ygiC (Putative acid--amine ligase YgiC); OSY35166.1 (Hypothetical protein)
Beta-ketoacyl-[acyl-carrier-protein] synthase III, C-terminal, and Fatty acid biosynthesis: accC_1 (Biotin carboxylase); accB (Biotin carboxyl carrier protein of acetyl-CoA carboxylase); fabH_1 (3-oxoacyl-[acyl-carrier-protein] synthase 3); accD (Acetyl-coenzyme A carboxylase carboxyl transferase subunit beta); kasB (3-oxoacyl-[acyl-carrier-protein] synthase 2); fabH_2 (3-oxoacyl-[acyl-carrier-protein] synthase 3); fabD (Malonyl CoA-acyl carrier protein transacylase); fabH_3 (3-oxoacyl-[acyl-carrier-protein] synthase 3)
Mixed, incl. Regulation of secretion, and Glycoside hydrolase/deacetylase, beta/alpha-barrel: OSY42209.1 (Hypothetical protein); OSY39425.1 (Hypothetical protein); OSY39460.1 (Hypothetical protein); OSY35280.1 (Hypothetical protein); espR_1 (Nucleoid-associated protein EspR)
Mixed, incl. Thioredoxin, and Thioredoxin reductase: mutT4_2 (Putative mutator protein MutT4); OSY37212.1 (Hypothetical protein); sigM (ECF RNA polymerase sigma factor SigM); OSY37215.1 (Hypothetical protein); trxB_5 (Thioredoxin reductase); trxA_1 (Thioredoxin)
Mostly uncharacterized, incl. AAA-like domain, and histidyl-tRNA aminoacylation: rebM_2 (Demethylrebeccamycin-D-glucose O-methyltransferase); OSY41297.1 (Hypothetical protein); LigT (2',5' RNA ligase family); OSY39804.1 (Hypothetical protein); OSY38763.1 (Hypothetical protein); gpmA_2 (2,3-bisphosphoglycerate-dependent phosphoglycerate mutase); ykfC_2 (Gamma-D-glutamyl-L-lysine endopeptidase); OSY38010.1 (Hypothetical protein); OSY38011.1 (Hypothetical protein); OSY38012.1 (AAA-like domain protein); OSY38013.1 (Hypothetical protein); OSY38014.1 (Hypothetical protein)
Mixed, incl. histidyl-tRNA aminoacylation, and Intramembrane metalloprotease PrsW: rebM_2 (Demethylrebeccamycin-D-glucose O-methyltransferase); OSY41297.1 (Hypothetical protein); LigT (2',5' RNA ligase family); OSY39804.1 (Hypothetical protein); OSY38763.1 (Hypothetical protein); gpmA_2 (2,3-bisphosphoglycerate-dependent phosphoglycerate mutase)
Mixed, incl. AAA-like domain, and NlpC/P60 family: ykfC_2 (Gamma-D-glutamyl-L-lysine endopeptidase); OSY38010.1 (Hypothetical protein); OSY38011.1 (Hypothetical protein); OSY38012.1 (AAA-like domain protein); OSY38013.1 (Hypothetical protein); OSY38014.1 (Hypothetical protein)
Mixed, incl. Alpha-D-phosphohexomutase superfamily, and Alkylated DNA binding: rpfA (Resuscitation-promoting factor RpfA precursor); manA (Mannose-6-phosphate isomerase); OSY37561.1 (Hypothetical protein); OSY37562.1 (Trm112p-like protein); algC (Phosphomannomutase/phosphoglucomutase); OSY37568.1 (NUDIX domain protein); OSY37571.1 (3-methyl-adenine DNA glycosylase II); hddC (D-glycero-alpha-D-manno-heptose 1-phosphate guanylyltransferase); yvhJ (Putative transcriptional regulator YvhJ); OSY37575.1 (Hypothetical protein); OSY37628.1 (Putative phosphomannomutase)
Mixed, incl. Alpha-D-phosphohexomutase superfamily, and Nucleotidyl transferase domain: manA (Mannose-6-phosphate isomerase); OSY37561.1 (Hypothetical protein); OSY37562.1 (Trm112p-like protein); algC (Phosphomannomutase/phosphoglucomutase); hddC (D-glycero-alpha-D-manno-heptose 1-phosphate guanylyltransferase); OSY37628.1 (Putative phosphomannomutase)
Mixed, incl. Alkylated DNA binding, and LysM domain: rpfA (Resuscitation-promoting factor RpfA precursor); OSY37568.1 (NUDIX domain protein); OSY37571.1 (3-methyl-adenine DNA glycosylase II); yvhJ (Putative transcriptional regulator YvhJ); OSY37575.1 (Hypothetical protein)
Mixed, incl. Negative regulation of translational elongation, and Single-stranded DNA-binding protein: ssb_2 (Single-stranded DNA-binding protein); EttA (Putative ABC transporter ATP-binding protein/MT2552); OSY36146.1 (Hypothetical protein); OSY36148.1 (Thioesterase superfamily protein); OSY36149.1 (Hypothetical protein)
Mixed, incl. Heparin binding, and Cold shock, CspA: cspA_1 (Putative cold shock protein A); OSY38087.1 (Hypothetical protein); OSY38088.1 (Hypothetical protein); rghR (HTH-type transcriptional repressor RghR); hbhA (Heparin-binding hemagglutinin)
Mixed, incl. AMP salvage, and D-amino acid catabolic process: amn (AMP nucleosidase); nmtR (HTH-type transcriptional regulator NmtR); OSY35422.1 (HhH-GPD superfamily base excision DNA repair protein); prmC_3 (Release factor glutamine methyltransferase); dtd (D-tyrosyl-tRNA(Tyr) deacylase)
Mixed, incl. CTP salvage, and ABC-2 family transporter protein: ptpA_5 (Prolyl tripeptidyl peptidase precursor); OSY38719.1 (Uridine kinase); alx_3 (Inner membrane protein alx); yxlF_4 (Putative ABC transporter ATP-binding protein YxlF); OSY38257.1 (ABC-2 family transporter protein); gal (Galactose 1-dehydrogenase); OSY37839.1 (Hypothetical protein)
Mixed, incl. LOG family, and DivIVA domain: fas6_1 (LOG family protein ORF6 in fasciation locus); fas6_2 (LOG family protein ORF6 in fasciation locus); OSY42433.1 (DivIVA protein); OSY42434.1 (Polyketide cyclase / dehydrase and lipid transport); tag (DNA-3-methyladenine glycosylase 1); OSY42436.1 (Hypothetical protein)
Mixed, incl. Inositol phosphate phosphatase activity, and Coenzyme A pyrophosphatase: suhB_1 (Inositol-1-monophosphatase); mutT4_1 (Putative mutator protein MutT4); OSY37191.1 (Hypothetical protein); OSY37193.1 (Hypothetical protein); OSY37194.1 (Transcriptional regulator PadR-like family protein); ino1 (Inositol-3-phosphate synthase); suhB_2 (Inositol-1-monophosphatase SuhB)
Mixed, incl. Acetylglucosaminyltransferase activity, and Aminoacyltransferase activity: OSY44126.1 (Hypothetical protein); OSY44127.1 (Major Facilitator Superfamily protein); OSY44128.1 (Glutamine cyclotransferase); OSY44129.1 (Hypothetical protein); OSY44130.1 (Hypothetical protein); mshA_1 (D-inositol 3-phosphate glycosyltransferase); OSY44132.1 (Hypothetical protein)
D-ala D-ala ligase C-terminus, and malonyl-CoA metabolic process: OSY39475.1 (Hypothetical protein); birA (Bifunctional ligase/repressor BirA); accA1_3 (Acetyl-/propionyl-coenzyme A carboxylase alpha chain); accA1_4 (Acetyl-/propionyl-coenzyme A carboxylase alpha chain); OSY35563.1 (Methylmalonyl-CoA carboxyltransferase 12S subunit)
Mixed, incl. Diacylglycerol kinase catalytic domain (presumed), and Ferritin-like: OSY41281.1 (Hypothetical protein); OSY41282.1 (Hypothetical protein); OSY41283.1 (Hypothetical protein); dagK (Diacylglycerol kinase); OSY40562.1 (Hypothetical protein)
Mixed, incl. Anion-transporting ATPase, and Ubiquinone binding: OSY44165.1 (Hypothetical protein); OSY44166.1 (Fructoselysine 3-epimerase); OSY44167.1 (Hypothetical protein); OSY44169.1 (Helix-turn-helix domain protein); OSY44170.1 (Hypothetical protein); galE_1 (UDP-glucose 4-epimerase); OSY44172.1 (2-acyl-glycerophospho-ethanolamine acyltransferase); OSY44173.1 (Hypothetical protein); ubiB_2 (Putative protein kinase UbiB); OSY42529.1 (Hypothetical protein); OSY42530.1 (Hypothetical protein); fadE (Putative acyl-CoA dehydrogenase); arsA_1 (Arsenical pump-driving ATPase); arsA_2 (Arsenical pump-driving ATPase); OSY38015.1 (Succinate dehydrogenase/fumarate reductase iron-sulfur subunit); OSY37287.1 (Hypothetical protein); OSY37288.1 (Calcineurin-like phosphoesterase superfamily domain protein); OSY37289.1 (Polyketide cyclase / dehydrase and lipid transport); arsA_3 (Arsenical pump-driving ATPase); OSY37291.1 (Hypothetical protein); ubiG_3 (Ubiquinone biosynthesis O-methyltransferase); OSY36461.1 (Acyl-CoA dehydrogenase, short-chain specific); OSY35429.1 (Anaerobic benzoate catabolism transcriptional regulator)
Mixed, incl. Anion-transporting ATPase, and Ubiquinone binding: galE_1 (UDP-glucose 4-epimerase); OSY44172.1 (2-acyl-glycerophospho-ethanolamine acyltransferase); ubiB_2 (Putative protein kinase UbiB); OSY42529.1 (Hypothetical protein); OSY42530.1 (Hypothetical protein); fadE (Putative acyl-CoA dehydrogenase); arsA_1 (Arsenical pump-driving ATPase); arsA_2 (Arsenical pump-driving ATPase); OSY38015.1 (Succinate dehydrogenase/fumarate reductase iron-sulfur subunit); OSY37287.1 (Hypothetical protein); OSY37288.1 (Calcineurin-like phosphoesterase superfamily domain protein); OSY37289.1 (Polyketide cyclase / dehydrase and lipid transport); arsA_3 (Arsenical pump-driving ATPase); OSY37291.1 (Hypothetical protein); ubiG_3 (Ubiquinone biosynthesis O-methyltransferase); OSY36461.1 (Acyl-CoA dehydrogenase, short-chain specific); OSY35429.1 (Anaerobic benzoate catabolism transcriptional regulator)
Mixed, incl. Anion-transporting ATPase, and 4Fe-4S dicluster domain: galE_1 (UDP-glucose 4-epimerase); OSY44172.1 (2-acyl-glycerophospho-ethanolamine acyltransferase); ubiB_2 (Putative protein kinase UbiB); OSY42529.1 (Hypothetical protein); OSY42530.1 (Hypothetical protein); fadE (Putative acyl-CoA dehydrogenase); arsA_1 (Arsenical pump-driving ATPase); arsA_2 (Arsenical pump-driving ATPase); OSY38015.1 (Succinate dehydrogenase/fumarate reductase iron-sulfur subunit); ubiG_3 (Ubiquinone biosynthesis O-methyltransferase); OSY36461.1 (Acyl-CoA dehydrogenase, short-chain specific); OSY35429.1 (Anaerobic benzoate catabolism transcriptional regulator)
Anion-transporting ATPase, and 3-beta hydroxysteroid dehydrogenase/isomerase family: galE_1 (UDP-glucose 4-epimerase); OSY44172.1 (2-acyl-glycerophospho-ethanolamine acyltransferase); arsA_1 (Arsenical pump-driving ATPase); arsA_2 (Arsenical pump-driving ATPase); OSY35429.1 (Anaerobic benzoate catabolism transcriptional regulator)
Ubiquinone binding, and Anion-transporting ATPase: OSY37287.1 (Hypothetical protein); OSY37288.1 (Calcineurin-like phosphoesterase superfamily domain protein); OSY37289.1 (Polyketide cyclase / dehydrase and lipid transport); arsA_3 (Arsenical pump-driving ATPase); OSY37291.1 (Hypothetical protein)
Mixed, incl. Acyl-CoA thioesterase, double hotdog domain, and Xylose isomerase-like TIM barrel: OSY44165.1 (Hypothetical protein); OSY44166.1 (Fructoselysine 3-epimerase); OSY44167.1 (Hypothetical protein); OSY44169.1 (Helix-turn-helix domain protein); OSY44170.1 (Hypothetical protein)
Mixed, incl. Leucyl-tRNA synthetase, Domain 2, and Monobactam biosynthesis: valS (Valine--tRNA ligase); OSY40141.1 (Hypothetical protein); OSY40142.1 (Hypothetical protein); ttr (Acetyltransferase); OSY40145.1 (Hypothetical protein)
